Glycosaminoglycan degradation - Brassica oleracea (wild cabbage)
KEGG pathway boe00531
Organism: Brassica oleracea (wild cabbage) (Eukaryotes > Plants > Eudicots > Mustard family)
The steps and any description are KEGG's general ones. This genome's genes are matched to them by orthology.
Class: Metabolism > Glycan biosynthesis and metabolism

Keratan sulfate degradation (module M00079, partly present):
Step 1: Keratan sulfate => (Gal)2 (GlcNAc)2 (S)3. Reaction R07805. No gene is listed for this step.
Step 2: (Gal)2 (GlcNAc)2 (S)3 => (Gal)2 (GlcNAc)2 (S)2. Reaction R07806. No gene is listed for this step.
Step 3: (Gal)2 (GlcNAc)2 (S)2 => (Gal)1 (GlcNAc)2 (S)2. G01977 + H2O <=> G13073 + D-Galactose (R07807, EC 3.2.1.23). Catalysed by beta-galactosidase: 106296590, 106342243.
Step 4: (Gal)1 (GlcNAc)2 (S)2 => (Gal)1 (GlcNAc)2 (S)1. Reaction R07808. No gene is listed for this step.
Step 5: (Gal)1 (GlcNAc)2 (S)1 => (Gal)1 (GlcNAc)1 (S)1. G13074 + H2O <=> G01391 + N-Acetyl-D-glucosamine (R07809, EC 3.2.1.52). Catalysed by hexosaminidase: 106296416, 106312424, 106336787.
  Alternative to steps 4-5: (Gal)1 (GlcNAc)2 (S)2 => (Gal)1 (GlcNAc)1 (S)1. G13073 + H2O <=> G01391 + N-Acetyl-D-glucosamine 6-sulfate (R07810, EC 3.2.1.52). Catalysed by hexosaminidase: 106296416, 106312424, 106336787.

Further reactions:
  Heparan sulfate <=> (GlcA)2 (GlcN)1 (GlcNAc)1 (LIdoA)1 (S)4. Heparan sulfate + H2O <=> Heparan sulfate + G13034 (R07811, EC 3.2.1.166). Catalysed by heparanase: 106306275, 106311798, 106318846.
  (GlcA)2 (GlcN)1 (GlcNAc)1 (S)2 => (GlcA)2 (GlcNAc)2 (S)2. Acetyl-CoA + G13037 <=> CoA + G13038 (R07815, EC 2.3.1.78). Catalysed by heparan-alpha-glucosaminide N-acetyltransferase: 106304446, 106322966.
  (GlcA)2 (GlcNAc)2 (S)2 => (GlcA)2 (GlcNAc)1 (S)2. G13038 + H2O <=> G13039 + N-Acetyl-D-glucosamine (R07816, EC 3.2.1.50). Catalysed by alpha-N-acetylglucosaminidase: 106321772.
